Organism: Phytophthora aleatoria. Proteins placed by automatic annotation (unreviewed entries).

Sub-pathway: myo-inositol from D-glucose 6-phosphate
Step 1 of 2: inositol-3-phosphate synthase (EC 5.5.1.4). Genes: JG688_00004052 (A0A8J5J1A1)
  D-glucose 6-phosphate = 1D-myo-inositol 3-phosphate [RHEA:10716]

Pathway: myo-inositol biosynthesis (polyol metabolism) in Phytophthora aleatoria.
